Reactions with no subsystem in Penicillium arizonense (part 6 of 11)
Subsystem of Parizonense (Penicillium-GEMs), a genome-scale metabolic model of Penicillium arizonense. It holds 2438 reactions and 1827 genes.

1094. CYSTATHIONINE-BETA-LYASE-RXN
   L-cystathionine + H2O => ammonium + L-homocysteine + pyruvate  (CCO-CYTOSOL)
   Genes: PENSP9T00000009056

1095. no name ENZRXN-703
   N5-methyl--tetrahydropteroyl tri-L-glutamate + L-homocysteine => tetrahydropteroyl tri-L-glutamate + L-methionine  (CCO-CYTOSOL)
   Genes: PENSP9T00000010615

1096. no name ENZRXN-22423
   L-cystathionine + H2O => 2-oxobutanoate + ammonium + L-cysteine  (CCO-CYTOSOL)
   Genes: PENSP9T00000004638

1097. no name ENZRXN-23145
   L-cysteine + an [L-cysteine desulfurase] => L-alanine + an S-sulfanyl-[L-cysteine desulfurase]  (CCO-CYTOSOL)
   Genes: PENSP9T00000000825

1098. no name ENZRXN66-1041
   L-cysteine + oxygen => 3-sulfinoalanine + H+  (CCO-CYTOSOL)
   Genes: PENSP9T00000004743

1099. no name ENZRXN0-7643
   3-sulfinoalanine + H2O => L-alanine + H+ + sulfite  (CCO-CYTOSOL)
   Genes: PENSP9T00000004122

1100. sulfhydryl oxidase
   4 L-cysteine + oxygen => 2 L-cystine + 2 H2O  (CCO-CYTOSOL)
   Genes: PENSP9T00000008592

1101. no name ENZRXN-16716
   ATP + L-serine + a tRNAser => AMP + an L-seryl-[tRNAser] + diphosphate  (CCO-CYTOSOL)
   Genes: PENSP9T00000008449

1102. no name RXN-16003
   NADP+ + L-serine => CO2 + 2-aminoacetaldehyde + NADPH  (CCO-CYTOSOL)
   Genes: PENSP9T00000001794

1103. D-ribulose-1,5-bisphosphate cleaving dioxygenase
   D-ribulose-1,5-bisphosphate + oxygen => 2-phosphoglycolate + 3-phospho-D-glycerate + 2 H+  (CCO-CYTOSOL)

1104. no name URACIL-PRIBOSYLTRANS-ENZRXN
   5-phospho-alpha-D-ribose 1-diphosphate + uracil => diphosphate + UMP  (CCO-CYTOSOL)
   Genes: PENSP9T00000004761

1105. no name ENZRXN0-2758
   5,6-dihydrouracil + NAD+ <=> NADH + H+ + uracil  (CCO-CYTOSOL)

1106. no name URACIL-5-CARBOXYLATE-DECARBOXYLASE-RXN
   uracil 5-carboxylate + H+ <=> CO2 + uracil  (CCO-CYTOSOL)
   Genes: PENSP9T00000012175

1107. no name ENZRXN-17440
   NADPH + H+ + uracil => 5,6-dihydrouracil + NADP+  (CCO-CYTOSOL)

1108. no name ENZRXN-9648
   5,6-dihydrouracil + H2O => 3-ureidopropanoate + H+  (CCO-CYTOSOL)
   Genes: PENSP9T00000000348 or PENSP9T00000000285

1109. no name ENZRXN-9742
   3-ureidopropanoate + 2 H+ + H2O => ammonium + beta-alanine + CO2  (CCO-CYTOSOL)
   Genes: PENSP9T00000005307

1110. no name ENZRXN66-488
   ATP + uridine => ADP + H+ + UMP  (CCO-CYTOSOL)
   Genes: PENSP9T00000009928

1111. no name _2.4.1.198-RXN
   an L-1-phosphatidyl-inositol + UDP-N-acetyl-alpha-D-glucosamine <=> a 6-(N-acetyl-D-glucosaminyl)-1-phosphatidyl-1D-myo-inositol + H+ + UDP  (CCO-CYTOSOL)
   Genes: PENSP9T00000000008

1112. no name ENZRXN-20713
   2 NAD+ + UDP-N-acetyl-alpha-D-glucosamine + H2O => 2 NADH + 3 H+ + UDP-N-acetyl-alpha-D-glucosaminouronate  (CCO-CYTOSOL)
   Genes: PENSP9T00000010885

1113. cell wall and storage formation (mmol/g)
   2.8088 UDP-alpha-D-glucose + 0.8261 UDP-alpha-D-galactose + 0.3304 GDP-alpha-D-mannose + 0.1652 alpha,alpha-trehalose + 1.5421 UDP-N-acetyl-alpha-D-glucosamine => part of biomass + 0.3304 GDP + 5.177 UDP  (CCO-CYTOSOL)

1114. no name ENZRXN-13954
   N-acetyl-D-glucosamine 6-phosphate + H2O => acetate + D-glucosamine 6-phosphate  (CCO-CYTOSOL)
   Genes: PENSP9T00000009196

1115. Imidazole glycerol phosphate synthase cyclase subunit (EC 4.1.3.-)
   L-glutamine + phosphoribulosylformimino-AICAR-phosphate => 5-amino-1-(5-phospho-D-ribosyl)imidazole-4-carboxamide + D-erythro-imidazole-glycerol-phosphate + L-glutamate + H+  (CCO-CYTOSOL)
   Genes: PENSP9T00000008315 or PENSP9T00000004009

1116. no name IMIDPHOSDEHYD-ENZRXN
   D-erythro-imidazole-glycerol-phosphate => imidazole acetol-phosphate + H2O  (CCO-CYTOSOL)
   Genes: PENSP9T00000008701

1117. no name PABASYN-ENZRXN
   chorismate + L-glutamine => 4-amino-4-deoxychorismate + L-glutamate  (CCO-CYTOSOL)
   Genes: PENSP9T00000002039 and PENSP9T00000008804

1118. no name ENZRXN-9063
   4-amino-4-deoxychorismate => H+ + pyruvate + 4-aminobenzoate  (CCO-CYTOSOL)
   Genes: PENSP9T00000002039

1119. p-aminobenzoate:hexaprenyldiphosphate heaxaprenyltransferase
   ALL-TRANS-HEXAPRENYL-DIPHOSPHATE_CCO-CYTOSOL + 4-aminobenzoate => 3-hexaprenyl-4-aminobenzoate + diphosphate  (CCO-CYTOSOL)
   Genes: PENSP9T00000009146

1120. 3-h3exaprenyl-4-aminobenzoate hydroxylase
   3-hexaprenyl-4-aminobenzoate + NADPH + oxygen + H+ => 3-hexaprenyl-4-amino-5-hydroxybenzoate + NADP+ + H2O  (CCO-CYTOSOL)
   Genes: PENSP9T00000000224

1121. no name ENZRXN-22994
   (7,8-dihydropterin-6-yl)methyl diphosphate + 4-aminobenzoate => 7,8-dihydropteroate + diphosphate  (CCO-CYTOSOL)
   Genes: PENSP9T00000008887

1122. no name RXN-14226
   6-(hydroxymethyl)-7,8-dihydropterin + 4-aminobenzoate <=> 7,8-dihydropteroate + H2O  (CCO-CYTOSOL)
   Genes: PENSP9T00000008887

1123. no name ENZRXN-16787
   L-glutamine + 2-oxo-3-phenylpropanoate <=> 2-oxoglutaramate + L-phenylalanine  (CCO-CYTOSOL)
   Genes: PENSP9T00000009371

1124. no name ENZRXN-22924
   2-oxoglutaramate + H2O => 2-oxoglutarate + ammonium  (CCO-CYTOSOL)
   Genes: PENSP9T00000008049

1125. no name PHENYLALANINE-2-MONOOXYGENASE-RXN
   oxygen + L-phenylalanine => CO2 + 2-phenylacetamide + H2O  (CCO-CYTOSOL)
   Genes: PENSP9T00000004887

1126. no name RXN-12492
   2-phenylacetamide + H2O <=> ammonium + phenylacetate  (CCO-CYTOSOL)
   Genes: PENSP9T00000003818

1127. no name ENZRXN-12716
   ATP + CoA + phenylacetate => AMP + phenylacetyl-CoA + diphosphate  (CCO-CYTOSOL)
   Genes: PENSP9T00000005349

1128. no name ENZRXN-24243
   6-aminopenicillanate + phenylacetyl-CoA => CoA + penicillin G + H+  (CCO-CYTOSOL)
   Genes: PENSP9T00000000525 or PENSP9T00000010429

1129. no name RXN-12489
   NADH + oxygen + phenylacetate + H+ => 2-hydroxyphenylacetate + NAD+ + H2O  (CCO-CYTOSOL)
   Genes: PENSP9T00000001107 or PENSP9T00000009570

1130. no name ENZRXN-20074
   L-phenylalanine => ammonium + trans-cinnamate  (CCO-CYTOSOL)
   Genes: PENSP9T00000000805 or PENSP9T00000002483 or PENSP9T00000003040 or PENSP9T00000007703 or PENSP9T00000010828

1131. no name ENZRXN-23591
   trans-cinnamate + H+ <=> CO2 + styrene  (CCO-CYTOSOL)
   Genes: PENSP9T00000001506 or PENSP9T00000008560 or PENSP9T00000011522

1132. no name ENZRXN-21202
   ATP + CoA + trans-cinnamate => AMP + (E)-cinnamoyl-CoA + diphosphate  (CCO-CYTOSOL)
   Genes: PENSP9T00000000143

1133. no name PHES-ENZRXN
   ATP + L-phenylalanine + a tRNAphe => AMP + an L-phenylalanyl-[tRNAphe] + diphosphate  (CCO-CYTOSOL)
   Genes: PENSP9T00000011505

1134. no name RXN-17130
   oxygen + L-phenylalanine + H2O => ammonia + hydrogen peroxide + 2-oxo-3-phenylpropanoate + H+  (CCO-CYTOSOL)
   Genes: PENSP9T00000006702 or PENSP9T00000011192

1135. no name ENZRXN-13921
   ATP + L-glutamine + L-aspartate + H2O => AMP + L-asparagine + L-glutamate + diphosphate + H+  (CCO-CYTOSOL)
   Genes: PENSP9T00000007807

1136. no name ASPARAGHYDA-ENZRXN
   L-asparagine + H2O => ammonium + L-aspartate  (CCO-CYTOSOL)
   Genes: PENSP9T00000003132 or PENSP9T00000006969 or PENSP9T00000011043 or PENSP9T00000003019

1137. no name ENZRXN-6802
   ATP + L-aspartate => ADP + L-aspartyl-4-phosphate  (CCO-CYTOSOL)
   Genes: PENSP9T00000006109

1138. no name ENZRXN-12386
   L-aspartyl-4-phosphate + NADPH + H+ => L-aspartate-semialdehyde + NADP+ + phosphate  (CCO-CYTOSOL)
   Genes: PENSP9T00000006103

1139. L-homoserine:NADP+ oxidoreductase
   L-aspartate-semialdehyde + NADPH => L-homoserine + NADP+  (CCO-CYTOSOL)
   Genes: PENSP9T00000008388

1140. no name ENZRXN-23922
   ATP + (5E,7E,9E,11E,13Z)-5,9,11,13-tetramethylpentadeca-5,7,9,11,13-pentaene-2,4-dioyl-[acp] + L-homoserine + NADPH => a holo-[acyl-carrier protein] + AMP + prefusarin + NADP+ + diphosphate + H2O  (CCO-CYTOSOL)
   Genes: PENSP9T00000000587

1141. no name ENZRXN-2075
   ATP + L-homoserine => ADP + O-phospho-L-homoserine + H+  (CCO-CYTOSOL)
   Genes: PENSP9T00000012399

1142. no name ENZRXN-16113
   O-phospho-L-homoserine + H2O => phosphate + L-threonine  (CCO-CYTOSOL)
   Genes: PENSP9T00000010147 or PENSP9T00000001552

1143. no name THRS-ENZRXN
   ATP + L-threonine + a tRNAthr => AMP + an L-threonyl-[tRNAthr] + diphosphate  (CCO-CYTOSOL)
   Genes: PENSP9T00000012111

1144. no name ENZRXN-24192
   a 3-hydroxy-4-methyl-anthranilyl-[AcmD acyl-carrier protein] + 2 ATP + L-threonine + L-valine => a 3-hydroxy-4-methyl-anthranilyl-L-threonyl-D-valyl-[AcmD acyl-carrier protein] + 2 ADP + 2 H+ + 2 phosphate  (CCO-CYTOSOL)
   Genes: PENSP9T00000007954

1145. threonine dehydrogenase
   NAD+ + L-threonine + H2O => acetate + glycine + NADH  (CCO-CYTOSOL)
   Genes: PENSP9T00000004357

1146. no name THREODEHYD-ENZRXN
   NAD+ + L-threonine => L-2-amino-3-oxobutanoate + NADH + H+  (CCO-CYTOSOL)
   Genes: PENSP9T00000003363

1147. no name ENZRXN0-7983
   ATP + hydrogencarbonate + L-threonine => L-threonylcarbamoyladenylate + diphosphate + H2O  (CCO-CYTOSOL)
   Genes: PENSP9T00000011962

1148. no name ENZRXN-13666
   L-threonine => acetaldehyde + glycine  (CCO-CYTOSOL)
   Genes: PENSP9T00000003054 or PENSP9T00000005873 or PENSP9T00000007040

1149. no name ENZRXN66-19833
   L-threonine => 2-oxobutanoate + ammonium  (CCO-CYTOSOL)
   Genes: PENSP9T00000005515 or PENSP9T00000007649 or PENSP9T00000008641

1150. L-homoserine:NAD+ oxidoreductase
   L-aspartate-semialdehyde + NADH => L-homoserine + NAD+  (CCO-CYTOSOL)
   Genes: PENSP9T00000008388

1151. L-aspartic acid:oxygen oxidoreductase (deaminating)
   L-aspartate + oxygen + H2O => ammonia + hydrogen peroxide + oxaloacetate  (CCO-CYTOSOL)
   Genes: PENSP9T00000009223

1152. no name ASPS-ENZRXN
   tRNAasp + ATP + L-aspartate => AMP + an L-aspartyl-[tRNAasp] + diphosphate  (CCO-CYTOSOL)
   Genes: PENSP9T00000007564 or PENSP9T00000009288 or PENSP9T00000010927

1153. no name ENZRXN0-6318
   ammonium + ATP + L-aspartate => AMP + L-asparagine + diphosphate + H+  (CCO-CYTOSOL)
   Genes: PENSP9T00000011977

1154. no name ASNS-ENZRXN
   L-asparagine + tRNAasn + ATP => AMP + an L-asparaginyl-[tRNAasn] + diphosphate  (CCO-CYTOSOL)
   Genes: PENSP9T00000001807

1155. no name ENZRXN-14935
   ATP + L-glutamine + an L-glutamyl-[tRNAGln] + H2O => ADP + an L-glutaminyl-[tRNAgln] + L-glutamate + H+ + phosphate  (CCO-CYTOSOL)
   Genes: PENSP9T00000011169

1156. no name ENZRXN-15097
   ATP + L-glutamine + a tRNAgln => AMP + an L-glutaminyl-[tRNAgln] + diphosphate  (CCO-CYTOSOL)
   Genes: PENSP9T00000011159

1157. no name ENZRXN66-367
   ATP + L-glutamine + UTP + H2O => ADP + CTP + L-glutamate + 2 H+ + phosphate  (CCO-CYTOSOL)
   Genes: PENSP9T00000005894

1158. no name ENZRXN0-1606
   ATP + 2 CTP + a tRNA precursor <=> 3 diphosphate + a tRNA containing a 3' CCA end  (CCO-CYTOSOL)
   Genes: PENSP9T00000011628

1159. no name RXN0-383
   CTP + H2O => CMP + diphosphate + H+  (CCO-CYTOSOL)
   Genes: PENSP9T00000002600

1160. no name ENZRXN0-2802
   L-glutamine + H2O => ammonium + L-glutamate  (CCO-CYTOSOL)
   Genes: PENSP9T00000009482

1161. no name ANTHRANSYN-ENZRXN
   chorismate + L-glutamine => anthranilate + L-glutamate + H+ + pyruvate  (CCO-CYTOSOL)
   Genes: PENSP9T00000008804 and (PENSP9T00000012529 or PENSP9T00000002039)

1162. no name ENZRXN66-581
   2 ATP + L-glutamine + hydrogencarbonate + H2O => 2 ADP + carbamoyl phosphate + L-glutamate + 2 H+ + phosphate  (CCO-CYTOSOL)
   Genes: PENSP9T00000001476 or (PENSP9T00000008106 and PENSP9T00000003946)

1163. no name ENZRXN0-6176
   NAD+ + succinate semialdehyde + H2O => NADH + 2 H+ + succinate  (CCO-CYTOSOL)
   Genes: PENSP9T00000006546

1164. no name ENZRXN-14675
   NADPH + H+ + succinate semialdehyde => 4-hydroxybutanoate + NADP+  (CCO-CYTOSOL)
   Genes: PENSP9T00000004989

1165. no name ENZRXN-12468
   NADP+ + succinate semialdehyde + H2O => NADPH + 2 H+ + succinate  (CCO-CYTOSOL)
   Genes: PENSP9T00000003932 or PENSP9T00000008648

1166. no name ENZRXN-14341
   NADH + H+ + succinate semialdehyde => 4-hydroxybutanoate + NAD+  (CCO-CYTOSOL)
   Genes: PENSP9T00000008344 or PENSP9T00000012255

1167. no name ENZRXN-23301
   a glycerolipid + oleoyl-CoA => CoA + a [glycerolipid]-oleate  (CCO-CYTOSOL)
   Genes: PENSP9T00000005080

1168. no name ENZRXN-23451
   2 a ferrocytochrome b5 + oxygen + a [glycerolipid]-oleate + 2 H+ => 2 a ferricytochrome b5 + a [glycerolipid]-linoleate + 2 H2O  (CCO-CYTOSOL)
   Genes: PENSP9T00000008331

1169. no name ENZRXN-15165
   palmitoleoyl-CoA + 2 a ferrocytochrome b5 + oxygen + 2 H+ => (9Z,12Z)-hexadeca-9,12-dienoyl-CoA + 2 a ferricytochrome b5 + 2 H2O  (CCO-CYTOSOL)
   Genes: PENSP9T00000007701

1170. C-4 methyl sterol oxidase
   episterol + NADPH + oxygen => ergosta-5,7,24(28)-trien-3beta-ol + NADP+ + 2 H2O  (CCO-CYTOSOL)
   Genes: PENSP9T00000001453 or PENSP9T00000005466

1171. no name ENZRXN-14313
   NADPH + nitrate + H+ => NADP+ + nitrite + H2O  (CCO-CYTOSOL)
   Genes: PENSP9T00000011874

1172. no name ENZRXN-8221
   chorismate => prephenate  (CCO-CYTOSOL)
   Genes: PENSP9T00000002124

1173. no name PREPHENATEDEHYDRAT-ENZRXN
   prephenate + H+ => CO2 + 2-oxo-3-phenylpropanoate + H2O  (CCO-CYTOSOL)
   Genes: PENSP9T00000008481

1174. no name ENZRXN-21870
   NAD+ + prephenate => CO2 + NADH + 4-hydroxyphenylpyruvate  (CCO-CYTOSOL)
   Genes: PENSP9T00000011065

1175. no name CHORPYRLY-RXN
   chorismate => 4-hydroxybenzoate_CCO-CYTOSOL + pyruvate  (CCO-CYTOSOL)
   Genes: unknown gene

1176. no name ENZRXN-14566
   4-hydroxybenzoate_CCO-CYTOSOL + ALL-TRANS-HEXAPRENYL-DIPHOSPHATE_CCO-CYTOSOL => 3-HEXAPRENYL-4-HYDROXYBENZOATE_CCO-CYTOSOL + diphosphate  (CCO-CYTOSOL)
   Genes: PENSP9T00000009146

1177. no name ENZRXN-21484
   3-HEXAPRENYL-4-HYDROXYBENZOATE_CCO-CYTOSOL + NADPH + oxygen + H+ => 3-HEXAPRENYL-45-DIHYDROXYBENZOATE_CCO-CYTOSOL + NADP+ + H2O  (CCO-CYTOSOL)
   Genes: PENSP9T00000000224

1178. polyisopentenylpyrolinate:4-hydroxybenzoate nonaprenyltransferase
   4-hydroxybenzoate_CCO-CYTOSOL + an all-trans-polyisoprenyl diphosphate => a 4-hydroxy-3-polyprenylbenzoate + diphosphate  (CCO-CYTOSOL)
   Genes: PENSP9T00000009146

1179. no name ENZRXN-20156
   4-hydroxybenzoate_CCO-CYTOSOL + an isoprenoid diphosphate <=> a 4-hydroxy-3-polyprenylbenzoate + diphosphate  (CCO-CYTOSOL)
   Genes: PENSP9T00000009146

1180. no name ENZRXN-23983
   (S)-malate + NAD+ => CO2 + NADH + pyruvate  (CCO-CYTOSOL)
   Genes: PENSP9T00000006078

1181. no name ENZRXN-18715
   NADPH + H+ + sulfoacetaldehyde => isethionate + NADP+  (CCO-CYTOSOL)
   Genes: PENSP9T00000001794

1182. no name ENZRXN-20418
   isethionate + FMNH2 + oxygen => FMN + glycolaldehyde + 2 H+ + sulfite + H2O  (CCO-CYTOSOL)
   Genes: PENSP9T00000007372

1183. no name ENZRXN-17276
   (S)-2-aceto-2-hydroxybutanoate <=> (R)-3-hydroxy-3-methyl-2-oxopentanoate  (CCO-CYTOSOL)
   Genes: PENSP9T00000005515 or PENSP9T00000007649

1184. no name ENZRXN-10021
   2 glutathione + hydrogen peroxide => glutathione disulfide + 2 H2O  (CCO-CYTOSOL)
   Genes: PENSP9T00000001270

1185. no name ENZRXN0-7207
   2-hydroxyethyldisulfide + 2 glutathione => 2 2-mercaptoethanol + glutathione disulfide  (CCO-CYTOSOL)
   Genes: PENSP9T00000003621 or PENSP9T00000011860

1186. no name ENZRXN-14295
   glutathione + RX => HX + a glutathione-toxin conjugate  (CCO-CYTOSOL)
   Genes: PENSP9T00000003621 or PENSP9T00000005240

1187. no name ENZRXN3O-1235
   NAD+ + L-saccharopine + H2O => 2-oxoglutarate + L-lysine + NADH + H+  (CCO-CYTOSOL)
   Genes: PENSP9T00000004313

1188. no name LYSS-ENZRXN
   ATP + L-lysine + a tRNAlys => AMP + an L-lysyl-[tRNAlys] + diphosphate  (CCO-CYTOSOL)
   Genes: PENSP9T00000004147

1189. no name _3.1.3.54-RXN
   beta-D-fructose 2,6-bisphosphate + H2O => beta-D-fructose-2-phosphate + phosphate  (CCO-CYTOSOL)
   Genes: PENSP9T00000009547

1190. ATP:D-glucosamine 6-phosphotransferase
   ATP + D-glucosamine => ADP + alpha-D-glucosamine 6-phosphate  (CCO-CYTOSOL)
   Genes: PENSP9T00000005152 or PENSP9T00000007602

1191. 5,10-methylenetetrahydrofolate:NAD+ oxidoreductase
   a 5,10-methylene-tetrahydrofolate + NAD+ => a 5,10-methenyltetrahydrofolate + NADH  (CCO-CYTOSOL)
   Genes: PENSP9T00000006492

1192. no name _1.5.1.15-RXN
   a 5,10-methylene-tetrahydrofolate + NAD+ => a 5,10-methenyltetrahydrofolate + NADH  (CCO-CYTOSOL)
   Genes: PENSP9T00000006492

1193. no name ENZRXN-9627
   a 5,10-methylene-tetrahydrofolate + NADH + H+ => an N5-methyl-tetrahydrofolate + NAD+  (CCO-CYTOSOL)
   Genes: PENSP9T00000002613

1194. 10-formyltetrahydrofolate:5apos-phosphoribosylglycinamide formyltransferase
   N1-(5-phospho-beta-D-ribosyl)glycinamide + an N10-formyl-tetrahydrofolate => N2-formyl-N1-(5-phospho-beta-D-ribosyl)glycinamide + tetrahydropteroyl mono-L-glutamate  (CCO-CYTOSOL)
   Genes: PENSP9T00000000871

1195. no name ENZRXN-13371
   ATP + H+ + 5-phospho-alpha-D-ribose 1-diphosphate => 1-(5-phospho-beta-D-ribosyl)-ATP + diphosphate  (CCO-CYTOSOL)
   Genes: PENSP9T00000010607

1196. no name ENZRXN-13373
   1-(5-phospho-beta-D-ribosyl)-ATP + H2O => 1-(5-phospho-beta-D-ribosyl)-AMP + diphosphate + 2 H+  (CCO-CYTOSOL)
   Genes: PENSP9T00000006423

1197. no name ENZRXN-13374
   1-(5-phospho-beta-D-ribosyl)-AMP + H2O => 1-(5-phospho-beta-D-ribosyl)-5-[(5-phosphoribosylamino)methylideneamino]imidazole-4-carboxamide  (CCO-CYTOSOL)
   Genes: PENSP9T00000006423

1198. no name ENZRXN-2787
   1-(5-phospho-beta-D-ribosyl)-5-[(5-phosphoribosylamino)methylideneamino]imidazole-4-carboxamide => phosphoribulosylformimino-AICAR-phosphate  (CCO-CYTOSOL)
   Genes: PENSP9T00000008059

1199. no name CDPKIN-ENZRXN
   ATP + CDP => ADP + CTP  (CCO-CYTOSOL)
   Genes: PENSP9T00000002539

1200. no name RXN-16066
   a 1-acyl-sn-glycerol 3-phosphate + a long-chain acyl-CoA <=> CoA + a 1,2-diacyl-sn-glycerol 3-phosphate  (CCO-CYTOSOL)

1201. no name ENZRXN66-2504
   a 1-acyl-sn-glycerol 3-phosphate + a long-chain acyl-CoA => CoA + a 1,2-diacyl-sn-glycerol 3-phosphate  (CCO-CYTOSOL)

1202. phospholipase A2/lecithinase a/phosphatidase/phosphatidolipase/phospholipase A
   a phosphatidylcholine => a fatty acid + a lyso-phosphatidylcholine  (CCO-CYTOSOL)
   Genes: PENSP9T00000011920

1203. lysophospholipase/phospholipase B
   a lyso-phosphatidylcholine => a fatty acid + sn-glycero-3-phosphocholine  (CCO-CYTOSOL)
   Genes: PENSP9T00000007978 or PENSP9T00000011433

1204. no name ENZRXN66-2107
   a CDP-diacylglycerol + myo-inositol => CMP + an L-1-phosphatidyl-inositol + H+  (CCO-CYTOSOL)
   Genes: PENSP9T00000002994

1205. no name ENZRXN-17012
   ATP + an L-1-phosphatidyl-inositol => ADP + a 1-phosphatidyl-1D-myo-inositol 3-phosphate + H+  (CCO-CYTOSOL)
   Genes: PENSP9T00000011166 and PENSP9T00000007623

1206. no name ENZRXN-17105
   a 1-phosphatidyl-1D-myo-inositol 3-phosphate + H2O => an L-1-phosphatidyl-inositol + phosphate  (CCO-CYTOSOL)
   Genes: PENSP9T00000001184

1207. 1-phosphatidyl-D-myo-inositol inositolphosphohydrolase
   an L-1-phosphatidyl-inositol + H2O => a 1,2-diacyl-sn-glycerol + 1D-myo-inositol 1-monophosphate  (CCO-CYTOSOL)
   Genes: PENSP9T00000008311 or PENSP9T00000009506

1208. no name ENZRXN-17074
   1D-myo-inositol 1-monophosphate + H2O => myo-inositol + phosphate  (CCO-CYTOSOL)
   Genes: PENSP9T00000012283

1209. no name ENZRXN-11508
   myo-inositol + oxygen => D-glucopyranuronate + H+ + H2O  (CCO-CYTOSOL)
   Genes: PENSP9T00000005225 or PENSP9T00000005599 or PENSP9T00000009025

1210. no name ENZRXN-21552
   myo-inositol + NAD+ => scyllo-inosose + NADH + H+  (CCO-CYTOSOL)
   Genes: PENSP9T00000003608

1211. iolx
   scyllo-inositol + NAD+ <=> scyllo-inosose + NADH + H+  (CCO-CYTOSOL)
   Genes: PENSP9T00000002925 or PENSP9T00000007539 or PENSP9T00000009113 or PENSP9T00000009734 or PENSP9T00000009786

1212. no name ENZRXN-21537
   scyllo-inositol + NADP+ <=> scyllo-inosose + NADPH + H+  (CCO-CYTOSOL)
   Genes: PENSP9T00000001717

1213. phosphatidylinositol 4-kinase
   ATP + an L-1-phosphatidyl-inositol => ADP + a 1-phosphatidyl-1D-myo-inositol 4-phosphate  (CCO-CYTOSOL)
   Genes: PENSP9T00000005685

1214. no name ENZRXN66-2945
   ATP + a 1-phosphatidyl-1D-myo-inositol 4-phosphate => ADP + a 1-phosphatidyl-1D-myo-inositol 4,5-bisphosphate + H+  (CCO-CYTOSOL)
   Genes: PENSP9T00000009815

1215. no name ENZRXN66-1986
   a 1-phosphatidyl-1D-myo-inositol 4,5-bisphosphate + H2O => a 1,2-diacyl-sn-glycerol + D-myo-inositol (1,4,5)-trisphosphate + H+  (CCO-CYTOSOL)
   Genes: PENSP9T00000009634

1216. no name ENZRXNT9-772
   a 1-phosphatidyl-1D-myo-inositol 4,5-bisphosphate + H2O => a 1-phosphatidyl-1D-myo-inositol 4-phosphate + phosphate  (CCO-CYTOSOL)
   Genes: PENSP9T00000002834

1217. no name ENZRXN-17113
   a 1-phosphatidyl-1D-myo-inositol 4-phosphate + H2O => an L-1-phosphatidyl-inositol + phosphate  (CCO-CYTOSOL)
   Genes: PENSP9T00000000226

1218. ATP:1-phosphatidyl-1D-myo-inositol 3-phosphotransferase
   ATP + an L-1-phosphatidyl-inositol => ADP + a 1-phosphatidyl-1D-myo-inositol 3-phosphate  (CCO-CYTOSOL)
   Genes: PENSP9T00000007623

1219. no name ENZRXN66-686
   ATP + a 1-phosphatidyl-1D-myo-inositol 3-phosphate => 1-phosphatidyl-1D-myo-inositol 3,5-bisphosphate + ADP + H+  (CCO-CYTOSOL)
   Genes: PENSP9T00000009213

1220. no name ENZRXN-17114
   1-phosphatidyl-1D-myo-inositol 3,5-bisphosphate + H2O => a 1-phosphatidyl-1D-myo-inositol 3-phosphate + phosphate  (CCO-CYTOSOL)
   Genes: PENSP9T00000002448

1221. IPC synthase, mannosyl diphosphorylinositol ceramide synthase
   cerebrin 2 + an L-1-phosphatidyl-inositol => an inositol-phospho-alpha hydroxyphytoceramide  (CCO-CYTOSOL)
   Genes: PENSP9T00000002405

1222. no name ENZRXN3O-385
   GDP-alpha-D-mannose + an inositol-phospho-alpha hydroxyphytoceramide => GDP + a mannosyl-inositol-phospho-alpha hydroxyphytoceramide + H+  (CCO-CYTOSOL)
   Genes: PENSP9T00000008937

1223. no name ENZRXN-20931
   a mannosyl-inositol-phospho-alpha hydroxyphytoceramide + H2O => a (2'R)-2'-hydroxy-phytoceramide + phosphoinositol-beta-mannoside + H+  (CCO-CYTOSOL)
   Genes: PENSP9T00000001028

1224. no name ENZRXN-20930
   an inositol-phospho-alpha hydroxyphytoceramide + H2O => a (2'R)-2'-hydroxy-phytoceramide + 1D-myo-inositol 1-monophosphate + H+  (CCO-CYTOSOL)
   Genes: PENSP9T00000001028

1225. no name ENZRXN66-2516
   ATP + an L-1-phosphatidyl-inositol => ADP + a 1-phosphatidyl-1D-myo-inositol 4-phosphate + H+  (CCO-CYTOSOL)
   Genes: PENSP9T00000005685

1226. ATP:1-phosphatidyl-1D-myo-inositol-4-phosphate 5-phosphotransferase
   ATP + a 1-phosphatidyl-1D-myo-inositol 4-phosphate => ADP + a 1-phosphatidyl-1D-myo-inositol 4,5-bisphosphate  (CCO-CYTOSOL)
   Genes: PENSP9T00000009815

1227. 3-oxoacyl-[acyl-carrier-protein] reductase
   3-oxoheptadecanoyl-[acp] + NADPH <=> 3-hydroxyheptadecanoyl-[acp] + NADP+  (CCO-CYTOSOL)
   Genes: PENSP9T00000005391 or PENSP9T00000010371

1228. acyl-ACP-hydrolase
   pentadecanoyl-[acp] + H2O => a holo-[acyl-carrier protein] + pentadecanoate  (CCO-CYTOSOL)
   Genes: PENSP9T00000000299 or PENSP9T00000009587

1229. long-chain-fatty-acid-CoA ligase
   ATP + CoA + pentadecanoate => AMP + pentadecanoyl-CoA + diphosphate  (CCO-CYTOSOL)
   Genes: PENSP9T00000012445

1230. 3-oxoacyl-[acyl-carrier-protein] reductase
   3-oxopentanoyl-[acp] + NADPH <=> 3-hydroxypentanoyl-[acp] + NADP+  (CCO-CYTOSOL)
   Genes: PENSP9T00000005391 or PENSP9T00000010371

1231. long-chain-fatty-acid-CoA ligase
   arachidate + ATP + CoA => AMP + icosanoyl-CoA + diphosphate  (CCO-CYTOSOL)
   Genes: PENSP9T00000012445

1232. enoyl-ACP reductase
   an arachidoyl-[acp] + NADP+ <=> NADPH + a trans-eicos-2-enoyl-[acp]  (CCO-CYTOSOL)
   Genes: PENSP9T00000000299 or PENSP9T00000009587

1233. 3-hydroxypalmitoyl-[acyl-carrier-protein] dehydratase
   a (3R)-3-hydroxyarachidoyl-[acp] <=> H2O + a trans-eicos-2-enoyl-[acp]  (CCO-CYTOSOL)
   Genes: PENSP9T00000000299 or PENSP9T00000009587

1234. no name ENZRXN-24056
   nonadecane-2,4,6,8,10,12,14,16,18-nononyl-[acp] => a holo-[acyl-carrier protein] + pre-bikaverin + 3 H2O  (CCO-CYTOSOL)
   Genes: PENSP9T00000007301

1235. long-chain-fatty-acid-CoA ligase
   ATP + CoA + (9Z,12E)-octadecadienoate => AMP + 9-cis, 11-trans-octadecadienoyl-CoA + diphosphate  (CCO-CYTOSOL)
   Genes: PENSP9T00000012445

1236. long-chain-fatty-acid-CoA ligase
   ATP + CoA + (7Z,10Z)-hexadecadienoate => AMP + (9Z,12E)-hexadecadienoyl-CoA + diphosphate  (CCO-CYTOSOL)
   Genes: PENSP9T00000012445

1237. long-chain-fatty-acid-CoA ligase
   ATP + tridecanoate + CoA => AMP + 6-trans-tridecenoyl-CoA + diphosphate  (CCO-CYTOSOL)
   Genes: PENSP9T00000012445

1238. 3-oxoacyl-[acyl-carrier-protein] synthase
   tridecanoyl-[acp] + a malonyl-[acp] => a holo-[acyl-carrier protein] + 3-oxopentadecanoyl-[acp] + CO2  (CCO-CYTOSOL)
   Genes: PENSP9T00000005391 or PENSP9T00000010371

1239. 3-oxoacyl-[acyl-carrier-protein] reductase
   3-oxopentadecanoyl-[acp] + NADPH <=> 3-hydroxypentadecanoyl-[acp] + NADP+  (CCO-CYTOSOL)
   Genes: PENSP9T00000005391 or PENSP9T00000010371

1240. long-chain-fatty-acid-CoA ligase
   ATP + CoA + heptadecanoate => AMP + heptadecanoyl-CoA + diphosphate  (CCO-CYTOSOL)
   Genes: PENSP9T00000012445

1241. acetoacetyl-[acyl-carrier protein] reductase
   an acetoacetyl-[acp] + NADPH + H+ => a (3R)-3-hydroxybutanoyl-[acp] + NADP+  (CCO-CYTOSOL)
   Genes: PENSP9T00000005391 or PENSP9T00000010371

1242. 3-hydroxypalmitoyl-[acyl-carrier-protein] dehydratase
   a (3R)-3-hydroxybutanoyl-[acp] <=> a crotonyl-[acp] + H2O  (CCO-CYTOSOL)
   Genes: PENSP9T00000000299 or PENSP9T00000009587

1243. condensing enzyme
   a dodecanoyl-[acp] + a malonyl-[acp] + H+ => a 3-oxo-myristoyl-[acp] + a holo-[acyl-carrier protein] + CO2  (CCO-CYTOSOL)
   Genes: PENSP9T00000010371

1244. 3-oxoacyl-[acyl-carrier-protein] synthase
   a malonyl-[acp] + a stearoyl-[acp] => a holo-[acyl-carrier protein] + 3-oxoicosanoyl-[acp] + CO2  (CCO-CYTOSOL)
   Genes: PENSP9T00000005391 or PENSP9T00000010371

1245. 3-oxoacyl-[acyl-carrier-protein] reductase
   3-oxoicosanoyl-[acp] + NADPH <=> NADP+ + a (3R)-3-hydroxyarachidoyl-[acp]  (CCO-CYTOSOL)
   Genes: PENSP9T00000005391 or PENSP9T00000010371

1246. 3-oxoacyl-[acyl-carrier-protein] synthase
   a malonyl-[acp] + a myristoyl-[acp] => a 3-oxo-palmitoyl-[acp] + a holo-[acyl-carrier protein] + CO2  (CCO-CYTOSOL)
   Genes: PENSP9T00000005391 or PENSP9T00000010371

1247. 3-oxo-decanoyl-[acyl-carrier protein] synthase
   a malonyl-[acp] + an octanoyl-[acp] + H+ => a 3-oxo-decanoyl-[acp] + a holo-[acyl-carrier protein] + CO2  (CCO-CYTOSOL)
   Genes: PENSP9T00000010371

1248. 3-oxoacyl-[acyl-carrier-protein] synthase
   a hexanoyl-[acyl-carrier-protein] + a malonyl-[acp] => a 3-oxo-octanoyl-[acp] + a holo-[acyl-carrier protein] + CO2  (CCO-CYTOSOL)
   Genes: PENSP9T00000005391 or PENSP9T00000010371

1249. 3-oxoacyl-[acyl-carrier-protein] synthase
   pentanoyl-[acp] + a malonyl-[acp] => a holo-[acyl-carrier protein] + 3-oxoheptanoyl-[acp] + CO2  (CCO-CYTOSOL)
   Genes: PENSP9T00000005391 or PENSP9T00000010371

1250. 3-oxoacyl-[acyl-carrier-protein] reductase
   3-oxoheptanoyl-[acp] + NADPH <=> 3-hydroxyheptanoyl-[acp] + NADP+  (CCO-CYTOSOL)
   Genes: PENSP9T00000005391 or PENSP9T00000010371

1251. 3-hydroxypalmitoyl-[acyl-carrier-protein] dehydratase
   3-hydroxyheptanoyl-[acp] <=> trans-hept-2-enoyl-[acp] + H2O  (CCO-CYTOSOL)
   Genes: PENSP9T00000000299 or PENSP9T00000009587

1252. 3-oxoacyl-[acyl-carrier-protein] synthase
   nonanoyl-[acp] + a malonyl-[acp] => a holo-[acyl-carrier protein] + 3-oxoundecanoyl-[acp] + CO2  (CCO-CYTOSOL)
   Genes: PENSP9T00000005391 or PENSP9T00000010371

1253. 3-oxoacyl-[acyl-carrier-protein] reductase
   3-oxoundecanoyl-[acp] + NADPH <=> 3-hydroxyundecanoyl-[acp] + NADP+  (CCO-CYTOSOL)
   Genes: PENSP9T00000005391 or PENSP9T00000010371

1254. 3-hydroxypalmitoyl-[acyl-carrier-protein] dehydratase
   3-hydroxyundecanoyl-[acp] <=> trans-undeca-2-enoyl-[acp] + H2O  (CCO-CYTOSOL)
   Genes: PENSP9T00000000299 or PENSP9T00000009587

1255. 3-oxoacyl-[acyl-carrier-protein] synthase
   a malonyl-[acp] + a palmitoyl-[acp] => a 3-oxo-stearoyl-[acp] + a holo-[acyl-carrier protein] + CO2  (CCO-CYTOSOL)
   Genes: PENSP9T00000005391 or PENSP9T00000010371

1256. 3-oxo-stearoyl-[acyl-carrier protein] reductase
   a 3-oxo-stearoyl-[acp] + NADPH + H+ => NADP+ + a (3R)-3-hydroxystearoyl-[acp]  (CCO-CYTOSOL)
   Genes: PENSP9T00000005391 or PENSP9T00000010371

1257. 3-hydroxypalmitoyl-[acyl-carrier-protein] dehydratase
   a (3R)-3-hydroxystearoyl-[acp] <=> a trans-octadec-2-enoyl-[acp] + H2O  (CCO-CYTOSOL)
   Genes: PENSP9T00000000299 or PENSP9T00000009587

1258. enoyl-ACP reductase
   NADP+ + a stearoyl-[acp] <=> NADPH + a trans-octadec-2-enoyl-[acp]  (CCO-CYTOSOL)
   Genes: PENSP9T00000000299 or PENSP9T00000009587

1259. 3-oxoacyl-[acyl-carrier-protein] synthase
   undecanoyl-[acp] + a malonyl-[acp] => a holo-[acyl-carrier protein] + 3-oxotridecanoyl-[acp] + CO2  (CCO-CYTOSOL)
   Genes: PENSP9T00000005391 or PENSP9T00000010371

1260. 3-oxoacyl-[acyl-carrier-protein] reductase
   3-oxotridecanoyl-[acp] + NADPH <=> 3-hydroxytridecanoyl-[acp] + NADP+  (CCO-CYTOSOL)
   Genes: PENSP9T00000005391 or PENSP9T00000010371

1261. 3-oxoacyl-[acyl-carrier-protein] synthase
   a dodecanoyl-[acp] + a malonyl-[acp] => a 3-oxo-myristoyl-[acp] + a holo-[acyl-carrier protein] + CO2  (CCO-CYTOSOL)
   Genes: PENSP9T00000005391 or PENSP9T00000010371

1262. no name ENZRXN-23855
   dodecanal + NAD+ + H2O <=> laurate + NADH + 2 H+  (CCO-CYTOSOL)
   Genes: PENSP9T00000003521

1263. no name RXN-16393
   ATP + CoA + laurate => AMP + lauroyl-CoA + diphosphate  (CCO-CYTOSOL)
   Genes: PENSP9T00000004603 or PENSP9T00000012445

1264. long-chain-fatty-acid-CoA ligase
   ATP + CoA + cis-2-octadecenoate => AMP + an octadecenoyl-CoA (n-C18:1CoA) + diphosphate  (CCO-CYTOSOL)
   Genes: PENSP9T00000012445

1265. ceramide synthase
   an octadecenoyl-CoA (n-C18:1CoA) + sphinganine (C20) => cerebrin 2 (comp. D) + CoA  (CCO-CYTOSOL)
   Genes: PENSP9T00000001927

1266. ceramide synthase
   phytosphingosine (C20) + an octadecenoyl-CoA (n-C18:1CoA) => cerebrin 1 (comp. D) + CoA  (CCO-CYTOSOL)
   Genes: PENSP9T00000001927

1267. acyl-ACP-hydrolase
   a stearoyl-[acp] + H2O => a holo-[acyl-carrier protein] + stearate  (CCO-CYTOSOL)
   Genes: PENSP9T00000000299 or PENSP9T00000009587

1268. no name RXN-16380
   ATP + CoA + stearate => AMP + diphosphate + stearoyl-CoA  (CCO-CYTOSOL)
   Genes: PENSP9T00000004603 or PENSP9T00000012445

1269. ceramide synthase
   sphinganine (C20) + stearoyl-CoA => cerebrin 2 (comp. C) + CoA  (CCO-CYTOSOL)
   Genes: PENSP9T00000001927

1270. ceramide synthase
   phytosphingosine (C20) + stearoyl-CoA => cerebrin 1 (comp. C) + CoA  (CCO-CYTOSOL)
   Genes: PENSP9T00000001927

1271. no name ENZRXN-24828
   2 NADPH + 2 H+ + stearoyl-CoA => CoA + 1-octadecanol + 2 NADP+  (CCO-CYTOSOL)
   Genes: PENSP9T00000012086

1272. no name ENZRXN-24088
   YWA1 => nor-rubrofusarin + H2O  (CCO-CYTOSOL)
   Genes: PENSP9T00000011359

1273. no name ENZRXN-24098
   3,5,7,9,11,13-hexaoxotetradecanoyl-[acp] => 2,4-dihydroxy 6-(2,4,6-trioxoheptyl)benzoyl-[acp] + H2O  (CCO-CYTOSOL)
   Genes: PENSP9T00000011397

1274. no name ENZRXN3O-10771
   a [lipoyl-carrier protein]-L-lysine + an octanoyl-[acp] => a holo-[acyl-carrier protein] + a [lipoyl-carrier protein] N6-octanoyl-L-lysine + H+  (CCO-CYTOSOL)
   Genes: PENSP9T00000004152

1275. no name ENZRXN0-1087
   a [lipoyl-carrier protein] N6-octanoyl-L-lysine + 2 a reduced [2Fe-2S] ferredoxin + 2 S-adenosyl-L-methionine + 2 a sulfurated => 2 5'-deoxyadenosine + a [lipoyl-carrier protein]-N6-lipoyl-L-lysine + 2 L-methionine + 2 an oxidized [2Fe-2S] ferredoxin + 2 an unsulfurated  (CCO-CYTOSOL)
   Genes: PENSP9T00000005327

1276. acyl-ACP-hydrolase
   a myristoyl-[acp] + H2O => a holo-[acyl-carrier protein] + myristate  (CCO-CYTOSOL)
   Genes: PENSP9T00000000299 or PENSP9T00000009587

1277. long-chain-fatty-acid-CoA ligase
   ATP + CoA + myristate => AMP + diphosphate + myristoyl-CoA  (CCO-CYTOSOL)
   Genes: PENSP9T00000012445

1278. no name RXN-14926
   alpha-linolenate + oxygen => 10(S)-HPOTE  (CCO-CYTOSOL)
   Genes: PENSP9T00000004884

1279. long-chain-fatty-acid-CoA ligase
   ATP + CoA + alpha-linolenate => AMP + gamma-linolenoyl-CoA + diphosphate  (CCO-CYTOSOL)
   Genes: PENSP9T00000012445

1280. long-chain-fatty-acid-CoA ligase
   ATP + CoA + pentanoate => AMP + pentanoyl-CoA + diphosphate  (CCO-CYTOSOL)
   Genes: PENSP9T00000012445

1281. no name ENZRXN-23813
   15,15-dimethyl-2-epi-fumiquinazoline A + NADPH + oxygen + H+ => ammonia + (2R)-3-[(9S, 9aR)-9-hydroxy-2,2-dimethyl-3-oxo-1H, 2H, 3H, 9H, 9aH-imidazolidino[1,2-a] indol-9-yl]-2-(2-acetyl-4-oxo-3,4-dihydroquinazolin-3-yl) propanoate + NADP+  (CCO-CYTOSOL)
   Genes: PENSP9T00000000536

1282. no name ENZRXN-23814
   (2R)-3-[(9S, 9aR)-9-hydroxy-2,2-dimethyl-3-oxo-1H, 2H, 3H, 9H, 9aH-imidazolidino[1,2-a] indol-9-yl]-2-(2-acetyl-4-oxo-3,4-dihydroquinazolin-3-yl) propanoate => deoxynortryptoquialanone + H2O  (CCO-CYTOSOL)
   Genes: PENSP9T00000006321

1283. no name ENZRXN-23815
   deoxynortryptoquialanone + NADPH + oxygen + H+ => tryptoquialanone + NADP+ + H2O  (CCO-CYTOSOL)
   Genes: PENSP9T00000005109

1284. no name ENZRXN-23816
   tryptoquialanone + NADPH + H+ => tryptoquialanol + NADP+  (CCO-CYTOSOL)
   Genes: PENSP9T00000008157

1285. no name ENZRXN-23362
   andilesin D + a reduced electron acceptor => an oxidized electron acceptor + andilesin A  (CCO-CYTOSOL)
   Genes: PENSP9T00000007548

1286. no name ENZRXN-12073
   gibberellin A9 + a reduced electron acceptor + oxygen => an oxidized electron acceptor + gibberellin A40 + H2O  (CCO-CYTOSOL)
   Genes: PENSP9T00000012152

1287. no name RXN-16022
   (2E,8Z,11Z,14Z,17Z)-icosa-2,8,11,14,17-pentaenoyl-CoA + a reduced electron acceptor => an oxidized electron acceptor + (8Z,11Z,14Z,17Z)-icosa-8,11,14,17-tetraenoyl-CoA  (CCO-CYTOSOL)
   Genes: PENSP9T00000001688

1288. no name ENZRXN-23351
   farnesyl-5,7-dihydroxy-4,6-dimethylphthalide + a reduced electron acceptor + oxygen => an oxidized electron acceptor + epoxyfarnesyl-5,7-dihydroxy-4,6-dimethylphthalide + H2O  (CCO-CYTOSOL)
   Genes: PENSP9T00000007889

1289. no name ENZRXN66-19616
   leukotriene A4 + a reduced electron acceptor + oxygen => an oxidized electron acceptor + lipoxin B4  (CCO-CYTOSOL)
   Genes: PENSP9T00000004884

1290. no name ENZRXN-13029
   4-ketotorulene + a reduced electron acceptor + oxygen => an oxidized electron acceptor + 3-hydroxy-4-ketotorulene + H2O  (CCO-CYTOSOL)
   Genes: PENSP9T00000003457 or PENSP9T00000010509 or PENSP9T00000011637

1291. no name ENZRXN-12071
   gibberellin A9 + a reduced electron acceptor + oxygen => an oxidized electron acceptor + gibberellin A120 + 2 H2O  (CCO-CYTOSOL)
   Genes: PENSP9T00000012152

1292. no name ENZRXN-18853
   alpha-carotene + a reduced electron acceptor + oxygen => an oxidized electron acceptor + alpha-cryptoxanthin + H2O  (CCO-CYTOSOL)
   Genes: PENSP9T00000008654

1293. no name ENZRXN-23348
   4,6-dihydroxy-2-(hydroxymethyl)-3,5-dimethylbenzoate + H+ => 5,7-dihydroxy-4,6-dimethylphthalide + H2O  (CCO-CYTOSOL)
   Genes: PENSP9T00000003298

1294. no name ENZRXN-23350
   5,7-dihydroxy-4,6-dimethylphthalide + (2E,6E)-farnesyl diphosphate => farnesyl-5,7-dihydroxy-4,6-dimethylphthalide + diphosphate  (CCO-CYTOSOL)
   Genes: PENSP9T00000004627

1295. no name ENZRXN-13278
   cyclic pyranopterin phosphate + 2 a thiocarboxylated + H2O => molybdopterin + 2 a small subunit of molybdopterin synthase + 4 H+  (CCO-CYTOSOL)
   Genes: PENSP9T00000000542

1296. no name ENZRXN-15058
   ATP + molybdopterin + H+ => molybdopterin adenine dinucleotide + diphosphate  (CCO-CYTOSOL)
   Genes: PENSP9T00000008794

1297. no name ENZRXN-19289
   molybdate + molybdopterin adenine dinucleotide + H+ => AMP + MoO2-molybdopterin cofactor + H2O  (CCO-CYTOSOL)
   Genes: PENSP9T00000008794

1298. no name ENZRXN-21369
   decanoyl-CoA + an oxidized electron-transfer flavoprotein + H+ => a reduced electron-transfer flavoprotein + trans-dec-2-enoyl-CoA  (CCO-CYTOSOL)
   Genes: PENSP9T00000001759 or PENSP9T00000012542

1299. no name ENZRXN-20736
   trans-dec-2-enoyl-CoA + H2O => (S)-3-hydroxydecanoyl-CoA  (CCO-CYTOSOL)
   Genes: PENSP9T00000003504 or PENSP9T00000003936

1300. no name ENZRXN-20737
   (S)-3-hydroxydecanoyl-CoA + NAD+ => 3-oxodecanoyl-CoA + NADH + H+  (CCO-CYTOSOL)
   Genes: PENSP9T00000007364 or PENSP9T00000008260

1301. no name ENZRXN-20738
   CoA + 3-oxodecanoyl-CoA => acetyl-CoA + octanoyl-CoA  (CCO-CYTOSOL)
   Genes: PENSP9T00000001509 or PENSP9T00000002695

1302. no name ENZRXN-22149
   [2-oxoglutarate dehydrogenase E2 lipoyl-carrier protein]-L-lysine + octanoyl-CoA => CoA + H+ + a [2-oxoglutarate-dehydrogenase E2 protein] N6-octanoyl-L-lysine  (CCO-CYTOSOL)
   Genes: PENSP9T00000004633

1303. no name ENZRXN-22148
   octanoyl-CoA + [pyruvate dehydrogenase E2 lipoyl-carrier protein]-L-lysine => CoA + H+ + a [pyruvate dehydrogenase E2 protein] N6-octanoyl-L-lysine  (CCO-CYTOSOL)
   Genes: PENSP9T00000004633

1304. no name ENZRXN-22038
   (3R)-hydroxydecanoyl-CoA <=> trans-dec-2-enoyl-CoA + H2O  (CCO-CYTOSOL)
   Genes: PENSP9T00000000290

1305. no name DIENOYLCOAREDUCT-ENZRXN
   NADP+ + trans-dec-2-enoyl-CoA <=> NADPH + H+ + trans-Delta2, cis-Delta4-decadienoyl-CoA  (CCO-CYTOSOL)
   Genes: PENSP9T00000005059

1306. no name ENZRXN-24658
   (R)-2-hydroxy-4-methylpentanoate + NADP+ <=> 4-methyl-2-oxopentanoate + NADPH + H+  (CCO-CYTOSOL)
   Genes: PENSP9T00000005164

1307. no name INOPHOSPHOR-ENZRXN
   inosine + phosphate => hypoxanthine + alpha-D-ribose-1-phosphate  (CCO-CYTOSOL)
   Genes: PENSP9T00000004128

1308. no name ENZRXN-3161
   adenosine + H+ + H2O => ammonium + inosine  (CCO-CYTOSOL)
   Genes: PENSP9T00000004491

1309. long-chain-fatty-acid-CoA ligase
   ATP + CoA + pelargonate => AMP + nonanoyl-CoA + diphosphate  (CCO-CYTOSOL)
   Genes: PENSP9T00000012445

1310. enoyl-ACP reductase
   nonanoyl-[acp] + NADP+ <=> trans-non-2-enoyl-[acp] + NADPH  (CCO-CYTOSOL)
   Genes: PENSP9T00000000299 or PENSP9T00000009587

1311. 3-hydroxypalmitoyl-[acyl-carrier-protein] dehydratase
   3-hydroxynonanoyl-[acp] <=> trans-non-2-enoyl-[acp] + H2O  (CCO-CYTOSOL)
   Genes: PENSP9T00000000299 or PENSP9T00000009587

1312. long-chain-fatty-acid-CoA ligase
   ATP + CoA + a hexadecenoates => AMP + a hexadecenoyl-CoA (n-C16:1CoA) + diphosphate  (CCO-CYTOSOL)
   Genes: PENSP9T00000012445

1313. oleate delta-12 desaturase
   hexadecenoyl-[acp] + NADH + oxygen => a (2E,7Z)-hexadeca-2,7-dienoyl-[acp] + NAD+ + 2 H2O  (CCO-CYTOSOL)
   Genes: PENSP9T00000007701